AMP biosynthesis via de novo pathway in Babjeviella inositovora NRRL Y-12698

Class: Purine metabolism. Proteins placed by automatic annotation (unreviewed entries).

Sub-pathway: AMP from IMP
Step 1 of 2: adenylosuccinate synthase (EC 6.3.4.4). Genes: BABINDRAFT_37920 (A0A1E3QN59)
  IMP + L-aspartate + GTP = N(6)-(1,2-dicarboxyethyl)-AMP + GDP + phosphate + 2 H(+) [RHEA:15753]
Step 2 of 2: adenylosuccinate lyase (EC 4.3.2.2). Genes: BABINDRAFT_5406 (A0A1E3QXP0)
  (2S)-2-[5-amino-1-(5-phospho-beta-D-ribosyl)imidazole-4-carboxamido]succinate = 5-amino-1-(5-phospho-beta-D-ribosyl)imidazole-4-carboxamide + fumarate [RHEA:23920]
  N(6)-(1,2-dicarboxyethyl)-AMP = fumarate + AMP [RHEA:16853]
